# Cellular respiration > oxidative phosphorylation > NADH dehydrogenase complex > electron output (module Q)

Organism: Galdieria sulphuraria
Source: MapMan bin assignment (Mercator4 X4, Ensembl Plants 39)

Cellular respiration > oxidative phosphorylation > NADH dehydrogenase complex > electron output (module Q) > NQO4 component (1):
Gasu_27220

Cellular respiration > oxidative phosphorylation > NADH dehydrogenase complex > electron output (module Q) > NQO5 component (1):
Gasu_57480

Cellular respiration > oxidative phosphorylation > NADH dehydrogenase complex > electron output (module Q) > NQO6/PSST component (1):
- Gasu_21960 (NADH dehydrogenase (ubiquinone) Fe-S protein 7)

Cellular respiration > oxidative phosphorylation > NADH dehydrogenase complex > electron output (module Q) > NQO9/TYKY component (1):
- Gasu_42050 (NADH dehydrogenase (ubiquinone) Fe-S protein 8)

Identifier: 2.4.1.2
Parent bin: Cellular respiration > oxidative phosphorylation > NADH dehydrogenase complex
Child terms with annotated genes: Cellular respiration > oxidative phosphorylation > NADH dehydrogenase complex > electron output (module Q) > NQO4 component (1); Cellular respiration > oxidative phosphorylation > NADH dehydrogenase complex > electron output (module Q) > NQO5 component (1); Cellular respiration > oxidative phosphorylation > NADH dehydrogenase complex > electron output (module Q) > NQO6/PSST component (1); Cellular respiration > oxidative phosphorylation > NADH dehydrogenase complex > electron output (module Q) > NQO9/TYKY component (1)
